Folate Metabolism in Acuticoccus yangtzensis JL1095
Subsystem of EMBL GEMs Acuticoccus yangtzensis JL1095, a genome-scale metabolic model of Acuticoccus yangtzensis JL1095. It holds 14 reactions and 10 genes.
The model file names no subsystems; reactions are grouped by the subsystem or pathway that their identifiers have in BiGG, VMH, KEGG or MetaCyc, so a group may be only a fragment of its pathway.

- 2-Amino-4-hydroxy-6-(erythro-1,2,3-trihydroxypropyl)dihydropteridine triphosphate + 3 H2O => Dihydroneopterin + 2 H+ + 3 Phosphate in the cytosol. Alkaline phosphatase  Dihydroneopterin (EC 3.1.3.1), encoded by WP_075219993.1.
- Glycolaldehyde + H2O + NAD+ => Glycolate + 2 H+ + NADH in the cytosol. Glycolaldehyde dehydrogenase (EC 1.2.1.21), encoded by WP_075220558.1.
- 5,10-Methylenetetrahydrofolate + NADP+ <=> 5,10-Methenyltetrahydrofolate + NADPH in the cytosol. Methylenetetrahydrofolate dehydrogenase (NADP) (EC 1.5.1.5), encoded by WP_075220865.1.
- H2O + 5,10-Methenyltetrahydrofolate <=> 10-Formyltetrahydrofolate + H+ in the cytosol. Methenyltetrahydrofolate cyclohydrolase (EC 3.5.4.9), encoded by WP_075219650.1 or WP_075220865.1.
- 10-Formyltetrahydrofolate + H2O => Formate + H+ + 5,6,7,8-Tetrahydrofolate in the cytosol. Formyltetrahydrofolate deformylase (EC 3.5.1.10), encoded by WP_083660148.1.
- ATP + Formate + 5,6,7,8-Tetrahydrofolate => 10-Formyltetrahydrofolate + ADP + Phosphate in the cytosol. Formate-tetrahydrofolate ligase (EC 6.3.4.3), encoded by WP_075219650.1.
- H2O + 5,10-Methenyltetrahydrofolate => 5-Formyltetrahydrofolate + H+ in the cytosol. Tetrahydrofolate aminomethyltransferase (EC 2.1.2.10), encoded by WP_075221019.1.
- 5-Formyltetrahydrofolate + ATP => ADP + 5,10-Methenyltetrahydrofolate + Phosphate in the cytosol. 5 formethyltetrahydrofolate cyclo ligase (EC 6.3.3.2), encoded by WP_075220565.1.
- 5,10-Methylenetetrahydrofolate + NAD+ => 5,10-Methenyltetrahydrofolate + NADH in the cytosol. Methylenetetrahydrofolate dehydrogenase  NAD (EC 1.5.1.15), no gene assigned.
- 2 H+ + 5,10-Methylenetetrahydrofolate + NADH => 5-Methyltetrahydrofolate + NAD+ in the cytosol. 5,10-methylenetetrahydrofolate reductase (NADH) (EC 1.5.1.20), encoded by WP_075220411.1.
- H+ + 5,10-Methylenetetrahydrofolate + NADH => 5-Methyltetrahydrofolate + NAD+ in the cytosol. 5,10-methylenetetrahydrofolate reductase (NADH) (EC 1.5.1.20), encoded by WP_075220411.1.
- 2 H+ + 5,10-Methylenetetrahydrofolate + NADPH => 5-Methyltetrahydrofolate + NADP+ in the cytosol. 5 10 methylenetetrahydrofolatereductase  NADPH (EC 1.5.1.20), encoded by WP_075219419.1.
- 7,8-Dihydrofolate + NADP+ <=> NADPH + Folate in the cytosol. Dihydrofolate reductase, encoded by WP_075219182.1.
- NADPH + Folate => 7,8-Dihydrofolate + NADP+ in the cytosol. Folate reductase (EC 1.5.1.3), encoded by WP_075219182.1.

Genes: WP_075219993.1, WP_075219182.1, WP_075220565.1, WP_083660148.1, WP_075219650.1, WP_075220558.1, WP_075220865.1, WP_075220411.1, WP_075219419.1, WP_075221019.1